Organism: Physcomitrium patens
Source: MapMan bin assignment (PLAZA 5.0)

Genes assigned to this bin (1):
- LOC112286473 (uracil phosphoribosyltransferase)

MapMan bin: Nucleotide metabolism > pyrimidines > salvage pathway > uracil phosphoribosyltransferase (UPP)
Identifier: 6.2.2.2
Parent bin: Nucleotide metabolism > pyrimidines > salvage pathway
